Glycogen metabolism

Organism: Danio rerio
Source: Reactome R-DRE-8982491; GO: glycogen metabolic process (GO:0005977)

Inferred computationally, by protein orthology, from the curated human pathway; names of forms and residue numbers follow that pathway's proteins.

Part of: Carbohydrate metabolism
Sub-pathways:
- Glycogen synthesis
- Glycogen breakdown (glycogenolysis)

Evidence (PubMed): 4320262, 18651836, 9806880, 183599, 22248338, 5264799

Genes (sub-pathways included) (11): A0A286YBM7, A0A2R8QQ91, akr1b1.1, akr1b1.2, gyg1a, gys1, pgm1, phkb, phkg1a, ppp1r3cb, pygmb